# Integrated stress response (ISR) signaling pathway - Paucibacter sediminis
KEGG pathway pais04156
Organism: Paucibacter sediminis (Prokaryotes > Bacteria > Betaproteobacteria > Roseateles)
The steps and any description are KEGG's general ones. This genome's genes are matched to them by orthology.
Only part of this genome's gene assignments is listed here.
Class: Cellular Processes > Cell growth and death

## Genes
dnaK (PFX98_23370): molecular chaperone DnaK [K04043]
groL (PFX98_02460): chaperonin GroEL [K04077; EC 5.6.1.7]
htpG (PFX98_12595): molecular chaperone HtpG [K04079]
